EMBL GEMs Xenorhabdus japonica DSM 16522: Histidine metabolism
Organism: Xenorhabdus japonica DSM 16522
14 reactions and 13 genes.
The model file names no subsystems; reactions are grouped by the subsystem or pathway that their identifiers have in BiGG, VMH, KEGG or MetaCyc, so a group may be only a fragment of its pathway.

- ATP + Alpha-D-Ribose 5-phosphate <=> AMP + H+ + 5-Phospho-alpha-D-ribose 1-diphosphate in the cytosol. Phosphoribosylpyrophosphate synthetase (EC 2.7.6.1), encoded by WP_092519682.1.
- ATP + 5-Phospho-alpha-D-ribose 1-diphosphate => Diphosphate + 1-(5-Phosphoribosyl)-ATP in the cytosol. ATP phosphoribosyltransferase (EC 2.4.2.17), encoded by WP_092518857.1.
- H2O + 1-(5-Phosphoribosyl)-ATP => H+ + Diphosphate + 1-(5-Phosphoribosyl)-AMP in the cytosol. Phosphoribosyl-ATP pyrophosphatase (EC 3.6.1.31), encoded by WP_092518842.1.
- H2O + 1-(5-Phosphoribosyl)-AMP => 1-(5-Phosphoribosyl)-5-[(5-phosphoribosylamino)methylideneamino]imidazole-4-carboxamide in the cytosol. Phosphoribosyl-AMP cyclohydrolase (EC 3.5.4.19), encoded by WP_092518842.1.
- 1-(5-Phosphoribosyl)-5-[(5-phosphoribosylamino)methylideneamino]imidazole-4-carboxamide <=> 5-[(5-phospho-1-deoxyribulos-1-ylamino)methylideneamino]-1-(5-phosphoribosyl)imidazole-4-carboxamide in the cytosol. 1-(5-phosphoribosyl)-5-[(5-phosphoribosylamino)methylideneamino)imidazole-4-carboxamide isomerase (EC 5.3.1.16), encoded by WP_092518852.1.
- L-Glutamine + 5-[(5-phospho-1-deoxyribulos-1-ylamino)methylideneamino]-1-(5-phosphoribosyl)imidazole-4-carboxamide => 5-Amino-1-(5-Phospho-D-ribosyl)imidazole-4-carboxamide + D-erythro-1-(Imidazol-4-yl)glycerol 3-phosphate + L-Glutamate + H+ in the cytosol. Imidazole-glycerol-3-phosphate synthase (EC 4.1.3.-), encoded by WP_092518843.1 and WP_092518853.1.
- D-erythro-1-(Imidazol-4-yl)glycerol 3-phosphate => H2O + 3-(Imidazol-4-yl)-2-oxopropyl phosphate in the cytosol. Imidazoleglycerol-phosphate dehydratase (EC 4.2.1.19), encoded by WP_092518854.1.
- L-Glutamate + 3-(Imidazol-4-yl)-2-oxopropyl phosphate => 2-Oxoglutarate + L-Histidinol phosphate in the cytosol. Histidinol-phosphate transaminase (EC 2.6.1.9), encoded by WP_092518855.1.
- H2O + L-Histidinol phosphate => L-Histidinol + Phosphate in the cytosol. Histidinol-phosphatase (EC 3.1.3.15), encoded by WP_092518854.1.
- H2O + L-Histidinol + 2 NAD+ => 3 H+ + L-Histidine + 2 NADH in the cytosol. Histidinol dehydrogenase (EC 1.1.1.23), encoded by WP_092518856.1.
- L-Histidine => Ammonium + Urocanate in the cytosol. Histidase r (EC 4.3.1.3), encoded by WP_092520878.1.
- H2O + Urocanate => 4-Imidazolone-5-propanoate in the cytosol. Urocanase (EC 4.2.1.49), encoded by WP_092520900.1.
- H2O + 4-Imidazolone-5-propanoate => H+ + N-Formimidoyl-L-glutamate in the cytosol. Imidazolonepropionase (EC 3.5.2.7), encoded by WP_092520884.1.
- H+ + H2O + N-Formimidoyl-L-glutamate => L-Glutamate + Formamide in the cytosol. Formimidoylglutamase (EC 3.5.3.8), encoded by WP_092520883.1.